Pentose phosphate pathway in Corynebacterium variabile

Class: Carbohydrate degradation. Proteins placed by automatic annotation (unreviewed entries).

Sub-pathway: D-glyceraldehyde 3-phosphate and beta-D-fructose 6-phosphate from D-ribose 5-phosphate and D-xylulose 5-phosphate (non-oxidative stage)
Step 2 of 3: transaldolase (EC 2.2.1.2). Genes: tal (CVAR292_01884, A0A0X2NNX1)
  D-sedoheptulose 7-phosphate + D-glyceraldehyde 3-phosphate = D-erythrose 4-phosphate + beta-D-fructose 6-phosphate [RHEA:17053]

Sub-pathway: D-ribulose 5-phosphate from D-glucose 6-phosphate (oxidative stage)
Step 1 of 3: glucose-6-phosphate dehydrogenase (NADP(+)) (EC 1.1.1.49); glucose-6-phosphate dehydrogenase [NAD(P)(+)] (EC 1.1.1.363). Genes: zwf (CVAR292_01883, A0A0X2NP35)
  D-glucose 6-phosphate + NADP(+) = 6-phospho-D-glucono-1,5-lactone + NADPH + H(+) [RHEA:15841]
Step 2 of 3: 6-phosphogluconolactonase (EC 3.1.1.31). Genes: pgl (CVAR292_01881, A0A0X2NM57)
  6-phospho-D-glucono-1,5-lactone + H2O = 6-phospho-D-gluconate + H(+) [RHEA:12556]
Step 3 of 3: phosphogluconate dehydrogenase (NADP(+)-dependent, decarboxylating) (EC 1.1.1.44). Genes: CVAR292_02663 (A0A0X2NRG5)
  6-phospho-D-gluconate + NADP(+) = D-ribulose 5-phosphate + CO2 + NADPH [RHEA:10116]
